Receptor: FZD3
Organism: Equus caballus

Ligands in cell-cell communication lists:
CTHRC1: listed by ConnectomeDB2025; inferred from the human pair; PMID 18606138
MYOC: listed by ConnectomeDB2025; inferred from the human pair; PMID 19188438
TSKU: listed by ConnectomeDB2025; inferred from the human pair; PMID 33790026
WNT1: listed by ConnectomeDB2025; inferred from the human pair; PMID 16116452
WNT2B: listed by ConnectomeDB2025; inferred from the human pair; PMID 39229119
WNT3A: listed by ConnectomeDB2025; inferred from the human pair; PMID 18212053
WNT5A: listed by ConnectomeDB2025; inferred from the human pair; PMID 39174501